Reactions with no subsystem in Modestobacter marinus BC501
Subsystem of EMBL GEMs Modestobacter marinus BC501, a genome-scale metabolic model of Modestobacter marinus BC501. It holds 17 reactions and 10 genes.

reaction | equation | compartment | EC | gene rule | PMID
ALCD3: Alcohol dehydrogenase (propanol) | Nicotinamide adenine dinucleotide + 1-Propanol <=> H+ + Nicotinamide adenine dinucleotide - reduced + Propanal | cytosol | 1.1.1.202 | WP_014740311.1 | -
ASR2: Arsenate reductase (thioredoxin) | Arsenate + Reduced thioredoxin => Arsenite + H2O + Oxidized thioredoxin | cytosol | 1.20.4.4 | WP_014739960.1 | -
ECOAH5_2: 3 hydroxyacyl CoA dehydratase  3 hydroxydodecanoyl CoA | (S)-3-Hydroxydodecanoyl-CoA <=> H2O + Trans Dodec 2 enoyl CoA | cytosol | - | WP_014739489.1 | -
HACD1_2: 3 hydroxyacyl CoA dehydrogenase  acetoacetyl CoA | Acetoacetyl-CoA + H+ + Nicotinamide adenine dinucleotide - reduced <=> Nicotinamide adenine dinucleotide + S 3 Hydroxybutyryl CoA | cytosol | - | WP_041795517.1 | -
ECOAH1_2: 3 hydroxyacyl CoA dehydratase  3 hydroxybutanoyl CoA | S 3 Hydroxybutyryl CoA <=> Crotonoyl-CoA + H2O | cytosol | - | WP_014739489.1 | -
KARA1i: Acetohydroxy acid isomeroreductase | (S)-2-Acetolactate + H+ + Nicotinamide adenine dinucleotide phosphate - reduced => (R)-2,3-Dihydroxy-3-methylbutanoate + Nicotinamide adenine dinucleotide phosphate | cytosol | 1.1.1.86 | WP_014742425.1 | -
KAT2: 3-ketoacyl-CoA thiolase | 3-Oxohexanoyl-CoA + Coenzyme A => Acetyl-CoA + Butanoyl-CoA | cytosol | 2.3.1.9 | WP_014743192.1 or WP_041795751.1 | -
KAT3: 3-ketoacyl-CoA thiolase | 3-Oxooctanoyl-CoA + Coenzyme A => Acetyl-CoA + Hexanoyl-CoA (n-C6:0CoA) | cytosol | 2.3.1.9 | WP_014743192.1 or WP_041795751.1 | -
KAT4: 3-ketoacyl-CoA thiolase | 3-Oxodecanoyl-CoA + Coenzyme A => Acetyl-CoA + Octanoyl-CoA (n-C8:0CoA) | cytosol | 2.3.1.9 | WP_014743192.1 or WP_041795751.1 | -
KAT5: 3-ketoacyl-CoA thiolase | 3-Oxododecanoyl-CoA + Coenzyme A => Acetyl-CoA + Decanoyl-CoA (n-C10:0CoA) | cytosol | 2.3.1.9 | WP_014743192.1 or WP_041795751.1 | -
KAT6: 3-ketoacyl-CoA thiolase | 3-Oxotetradecanoyl-CoA + Coenzyme A => Acetyl-CoA + Dodecanoyl-CoA (n-C12:0CoA) | cytosol | 2.3.1.9 | WP_014743192.1 or WP_041795751.1 | -
KAT7: 3-ketoacyl-CoA thiolase | 3-Oxohexadecanoyl-CoA + Coenzyme A => Acetyl-CoA + Tetradecanoyl-CoA (n-C14:0CoA) | cytosol | 2.3.1.9 | WP_014743192.1 or WP_041795751.1 | -
PGM_1: Phosphoglycerate mutase | 3-Phospho-D-glycerate <=> D-Glycerate 2-phosphate | cytosol | 5.4.2.12 | WP_014738738.1 | -
PPGKr | D-Glucose 6-phosphate + H2O => D-Glucose + Phosphate | cytosol | 3.1.3.9 | WP_041797149.1 | -
SCYSSL_1: SCYSSL | 2 Reduced glutathione + S-Sulfo-L-cysteine <=> L-Cysteine + Oxidized glutathione + H+ + Sulfite | cytosol | - | - | -
CYSLY3: Cysteine lyase (nadph) | L-Cysteine + H+ + Nicotinamide adenine dinucleotide phosphate - reduced => L-Alanine + Hydrogen sulfide + Nicotinamide adenine dinucleotide phosphate | cytosol | - | WP_014738294.1 | -
Growth: Biomass reaction | 0.000215957 10-Formyltetrahydrofolate + 0.497466 L-Alanine + 0.000215957 S-Adenosyl-L-methionine + 0.286451 L-Arginine + 0.233442 L-Asparagine + 0.233442 L-Aspartate + 52.4155 ATP + 0.00504062 Calcium + 0.00504062 Chloride + 0.000557809 Coenzyme A + 9.68419e-05 Co2+ + 0.129292 CTP + 0.000686609 Cu2+ + 0.0886878 L-Cysteine + 0.0253397 DATP + 0.0261638 DCTP + 0.0261638 DGTP + 0.0253397 DTTP + 0.000215957 Flavin adenine dinucleotide oxidized + 0.00650293 Fe2+ + 0.00756142 Fe3+ + 0.254849 L-Glutamine + 0.254849 L-Glutamate + 0.59329 Glycine + 0.208303 GTP + 47.0666 H2O + 0.0917461 L-Histidine + 0.281354 L-Isoleucine + 0.189029 Potassium + 0.436303 L-Leucine + 0.332324 L-Lysine + 0.148832 L-Methionine + 0.00840103 Magnesium + 0.000215957 5,10-Methylenetetrahydrofolate + 0.000669178 Mn2+ + 9.68419e-05 Menaquinol 8 + 0.00177318 Nicotinamide adenine dinucleotide + 0.000432883 Nicotinamide adenine dinucleotide phosphate + 0.179414 L-Phenylalanine + 0.214074 L-Proline + 0.000215957 Pyridoxal 5'-phosphate + 0.000215957 Riboflavin + 0.208977 L-Serine + 0.004201 Sulfate + 0.000215957 5,6,7,8-Tetrahydrofolate + 0.000215957 Thiamine diphosphate + 0.245675 L-Threonine + 0.0550478 L-Tryptophan + 0.133541 L-Tyrosine + 0.0968419 Undecaprenyl-diphospho-N-acetylmuramoyl-(N-acetylglucosamine)-L-ala-D-glu-meso-2,6-diaminopimeloyl-D-ala-D-ala + 0.139553 UTP + 0.409798 L-Valine + 0.000330231 Zinc => 52.2462 ADP + 52.2462 H+ + 52.242 Phosphate + 0.749462 Diphosphate | cytosol | - | - | -

Genes: WP_014740311.1, WP_014739960.1, WP_014738294.1, WP_014739489.1, WP_041795517.1, WP_014742425.1, WP_014743192.1, WP_041795751.1, WP_014738738.1, WP_041797149.1